# Cell wall organisation > hemicellulose > xyloglucan > modification and degradation > xyloglucan O-acetyltransferase (AXY9)

Organism: Brachypodium distachyon
Source: MapMan bin assignment (PLAZA 5.0)

Genes assigned to this bin (1):
- LOC100825224 (uncharacterized LOC100825224)

Identifier: 21.2.1.2.1
Parent bin: Cell wall organisation > hemicellulose > xyloglucan > modification and degradation
